One subsystem of EMBL GEMs Mesorhizobium australicum B5P, a genome-scale metabolic model of Mesorhizobium australicum B5P: 4 reactions and 7 genes.
The model file names no subsystems; reactions are grouped by the subsystem or pathway that their identifiers have in BiGG, VMH, KEGG or MetaCyc, so a group may be only a fragment of its pathway.

- ATP + L-Glutamate + Ammonium => ADP + L-Glutamine + H+ + Phosphate in the cytosol. Glutamine synthetase (EC 6.3.1.2), encoded by WP_085465637.1 or WP_085466457.1 or WP_085467048.1.
- L-Glutamine + H2O => L-Glutamate + Ammonium in the cytosol. Glutaminase (EC 6.3.5.5), encoded by WP_085465565.1.
- L-Glutamate + H2O + NAD+ => 2-Oxoglutarate + H+ + NADH + Ammonium in the cytosol. Glutamate dehydrogenase  NAD (EC 1.4.1.4), encoded by WP_085463692.1.
- 2-Oxoglutarate + L-Glutamine + H+ + NADPH => 2 L-Glutamate + NADP+ in the cytosol. Glutamate synthase (NADPH) (EC 1.4.1.13), encoded by WP_085466348.1 and WP_085466350.1.

Subsystem: Glutamate metabolism